Heme O biosynthesis in Ornithinibacillus halophilus

Class: Porphyrin-containing compound metabolism. Proteins placed by automatic annotation (unreviewed entries).

Sub-pathway: heme O from protoheme
Step 1 of 1: heme o synthase (EC 2.5.1.141). Genes: ctaB (SAMN05216225_100119, A0A1M5C2L1), ctaB (SAMN05216225_102815, A0A1M5J5C4), ctaB (SAMN05216225_104822, A0A1M5LLS6)
  heme b + (2E,6E)-farnesyl diphosphate + H2O = Fe(II)-heme o + diphosphate [RHEA:28070]
